Organism: Gossypium hirsutum
Source: MapMan bin assignment (PLAZA 5.0)

Genes assigned to this bin (4):
Gohir.D09G101800, Gohir.A03G067100, Gohir.A09G105100, Gohir.D03G093600

MapMan bin: Coenzyme metabolism > chlorophyll metabolism > chlorophyll biosynthesis > de novo phytyl-diphosphate biosynthesis > geranylgeranyl reductase (CHLP)
Identifier: 7.13.1.8.1
Parent bin: Coenzyme metabolism > chlorophyll metabolism > chlorophyll biosynthesis > de novo phytyl-diphosphate biosynthesis
